Organism: Eufriesea mexicana. Proteins placed by automatic annotation (unreviewed entries).

Other members. Genes: WN48_10580 (A0A310S9Q7), WN48_02718 (A0A310SP75)

Pathway: phospholipid metabolism (lipid metabolism) in Eufriesea mexicana.
